Metabolism

Organism: Drosophila melanogaster
Source: Reactome R-DME-1430728; GO: metabolic process (GO:0008152)

Inferred computationally, by protein orthology, from the curated human pathway; names of forms and residue numbers follow that pathway's proteins.

Contains the pathways:
- Amino acid and derivative metabolism
- Carbohydrate metabolism
- Metabolism of lipids
- Porphyrin metabolism
- Inositol phosphate metabolism
- Metabolism of nitric oxide: NOS3 activation and regulation
- Biological oxidations
- Metabolism of vitamins and cofactors
- Mitochondrial iron-sulfur cluster biogenesis
- Nucleotide metabolism
- Reversible hydration of carbon dioxide
- Aerobic respiration and respiratory electron transport
- Integration of energy metabolism
- Pyrophosphate hydrolysis

Genes (sub-pathways included) (1301): 140up, 5PtaseI, ACC, ACOX1, AGBE, AMPdeam, ATP6, ATPCL, ATPsynB, ATPsynC, ATPsynCF6, ATPsynD, ATPsynE, ATPsynF, ATPsynG, ATPsynO, ATPsynbeta, ATPsyndelta, ATPsyngamma, Abcd1, AcCoAS, Acadvl, Acat1, Acat2, Acbp1, Acbp2, Acbp3, Acbp4, Acbp5, Acbp6, Ace, Acox3, Acox57D-d, Acox57D-p, Acp29AB, Acp76A, Acsf2, Acsf3, Acsl, Ada, Adhr, Adi1, Adk2, Adsl, Adss, Agpat1, Agpat2, Agpat3, Agpat4, Agps, Agxt, Ahcy, Ak1, Ak2, Ak3, Ak6, Akr1B, Akt, Aladin, Alas, Ald1, Ald2, Aldh, Aldh-III, Aldh7A1, Alp1, Alp10, Alp11, Alp12, Alp13, Alp2, Alp4, Alp5, Alp6, Alp7, Alp8, Alp9, Amacr, Amnionless, Aprt, Aps, Apt1, Arc42, Arf1, Argl, Art4, Arv1, Balat, Baldspot, Bap60, Bcat, BckdhA, BckdhB, Bmcp, Btk, CAH1, CAH2, CAH7, CD98hc, CDase, CG10026, CG10096, CG10097, CG10175, CG10194, CG10237, CG10300, CG10301, CG10345, CG10365, CG10467, CG10486, CG10561, CG10602, CG10638, CG10731, CG10898, CG11089, CG11241, CG11249, CG11334, CG11425, CG11426, CG11437, CG11438, CG11550, CG11596, CG11655, CG11722, CG11811, CG11825, CG11899, CG11912, CG12016, CG12069, CG12107, CG12229, CG12237, CG12268, CG1236, CG12926, CG13018, CG13284, CG13334, CG13369, CG13384, CG13392, CG13623, CG13671, CG13833, CG13937, CG14024, CG14212, CG14309, CG1441, CG14411, CG14694, CG14721, CG14757, CG14855, CG14856, CG14857, CG14881, CG14883, CG14893, CG1492, CG14968, CG15093, CG15117, CG1513, CG15312, CG15385, CG1544, CG15450, CG15531, CG15543, CG15553, CG15629, CG15653, CG15743, CG15890, CG1607, CG1628, CG1635, CG1640, CG16700, CG16727, CG16758, CG16904, CG16935, CG16986, CG17026, CG17027, CG17028, CG17029, CG17036, CG17121, CG17139, CG17140, CG17224, CG17560, CG17562, CG17636, CG1764, CG17726, CG17734, CG17751, CG17752, CG17821, CG17896, CG17996, CG18095, CG18128, CG18278, CG18609, CG18787, CG18814, CG18858, CG1902, CG1907, CG1941, CG1946, CG2201, CG2540, CG2663, CG2736, CG2765, CG2767, CG2839, CG2964, CG30008, CG30022, CG30036, CG30037, CG3009, CG30339, CG30344, CG30345, CG3038, CG30392, CG30427, CG30491, CG30503, CG3091, CG31064, CG31075, CG31121, CG31141, CG31321, CG31522, CG31523, CG31636, CG31637, CG31683, CG31717, CG31741, CG31743, CG31751, CG31809, CG31810, CG31826, CG3191, CG31960, CG32055, CG32079, CG32081, CG32099, CG32191, CG32196, CG3253, CG33090, CG33110, CG33116, CG33177, CG33178, CG33506, CG33514, CG33543, CG3376, CG33791, CG33965, CG33966, CG34150, CG34194, CG34229, CG34242, CG34342, CG3534, CG3556, CG3626, CG3631, CG3632, CG3788, CG3803, CG3823, CG3829, CG3860, CG3902, CG3961, CG3999, CG40006, CG4020, CG4098, CG4210, CG42237, CG42269, CG42271, CG42496, CG42514, CG42750, CG43345, CG43346, CG43693, CG4382, CG4390, CG44014, CG44098, CG4459, CG4462, CG4465, CG44837, CG4586, CG4598, CG4627, CG4630, CG4676, CG4752, CG4757, CG4770, CG4829, CG4842, CG4872, CG4942, CG4991, CG5026, CG5065, CG5103, CG5157, CG5214, CG5254, CG5282, CG5321, CG5326, CG5377, CG5493, CG5567, CG5569, CG5592, CG5618, CG5653, CG5793, CG5946, CG5958, CG5973, CG6006, CG6012, CG6034, CG6083, CG6126, CG6154, CG6179, CG6231, CG6287, CG6293, CG6299, CG6330, CG6356, CG6414, CG6415, CG6428, CG6432, CG6465, CG6527, CG6565, CG6574, CG6638, CG6660, CG6701, CG6707, CG6805, CG6928, CG6951, CG6962, CG7024, CG7049, CG7059, CG7069, CG7084, CG7115, CG7149, CG7227, CG7322, CG7328, CG7333, CG7342, CG7362, CG7365, CG7367, CG7382, CG7402, CG7408, CG7430, CG7458, CG7460, CG7550, CG7560, CG7582, CG7601, CG7611, CG7720, CG7724, CG7737, CG7766, CG7789, CG7840, CG7848, CG7860, CG7882, CG7888, CG7943, CG8008, CG8026, CG8032, CG8036, CG8046, CG8067, CG8298, CG8303, CG8306, CG8353, CG8475, CG8534, CG8630, CG8646, CG8654, CG8665, CG8745, CG8778, CG8785, CG8814, CG8839, CG8888, CG8891, CG8925, CG9010, CG9265, CG9389, CG9391, CG9410, CG9458, CG9459, CG9471, CG9485, CG9541, CG9547, CG9550, CG9701, CG9743, CG9747, CG9784, CG9886, CG9903, CG9921, CG9961, CIA30, CLS, COX1, COX2, COX3, COX4, COX4L, COX5A, COX5B, COX6AL, COX6AL2, COX6B, COX7A, COX7AL, COX7AL2, COX7C, COX8, CPT2, CRAT, CRMP, CROT, CYTB, Ca-Ma2d, Ca-alpha1D, Ca-beta, CarT, Cbs, Ccdc56, Cchl, Cds, Cerk, ChAT, Chpf, Chsy, Cmpk, Cndp2, Coprox, Coq2, Coq3, Coq4, Coq5, Coq6, Coq7, Coq8, Coq9, Cox10, Cox11, Cox17, Csgalnact, Cth, Ctl1, Ctl2, Ctps, CtsL1, CtsL4, Cyp18a1, Cyp311a1, Cyp312a1, Cyp316a1, Cyp4aa1, Cyp4ac1, Cyp4ac2, Cyp4ac3, Cyp4ad1, Cyp4ae1, Cyp4c3, Cyp4d1, Cyp4d14, Cyp4d2, Cyp4d20, Cyp4d21, Cyp4d8, Cyp4e1, Cyp4e2, Cyp4e3, Cyp4g1, Cyp4g15, Cyp4p1, Cyp4p2, Cyp4p3, Cyp4s3, Cyt-b5, Cyt-c-d, Cyt-c-p, Cyt-c1, D2hgdh, DIP-alpha, DIP-beta, DIP-delta, DIP-gamma, DIP-kappa, DIP-lambda, DIP-theta, DIP-zeta, DPCoAC, Daao1, Daao2, Dbct, Dci, Ddc, Dera, Desat1, Desat2, Dgat2, Dhfr, Dhod, DhpD, Dhpr, Dic1, Dmel\CG18542, Dpck, Drep1, Drep2, Drep3, Duox, ECSIT, EDTP, EcR, Echs1, Ect3, Eip75B, Elo68alpha, Elo68beta, Elovl7, Eno, Enoph, Epac, Etf-QO, Etfb, FASN1, Fa2h, Faa, Fad2, FarO, Fatp1, Fatp2, Fatp3, Fbp2, Fdh, Fdx1, Fdx2, FeCH, Fitm, Flad1, Fpgs1, Fpps, Fs(2)Ket, FucTA, Fum1, G6P, GC1, GC2, GIIIspla2, GLS, GXIVsPLA2, Gal, GalT1, Gale, Galt, Gapdh1, Gapdh2, Gart, Gba1b, Gbs-70E, Gbs-76A, Gclc, Gclm, Gdh, Ggt-1, Gk1, Gk2, GlcAT-I, GlcAT-P, GlcAT-S, GlcT, Glo1, Glut1, Glyp, Glys, Gnmt, Gnpat, Got1, Got2, Gp210, Gpat4, Gpdh1, Gpdh2, Gpdh3, Gpo1, Grx5, Gs1, Gs1l, Gs2, Gss2, GstO1, GstO2, GstO3, GstS1, GstT1, GstT2, GstT3, GstT4, GstZ2, Gyg, HDAC3, Hacd1, Hacd2, Hacl, Had1, Hao, Hcs, Hdc, HemK2, Hex-A, Hex-C, Hex-t1, Hex-t2, Hibch, HisT, Hmbs, Hmgcl, Hmgcr, Hmgs, Hn, Hou, Hpd, Hr96, Hs2st, Hs3st-A, Hs3st-B, Hs6st, Hsc20, Hsc70-5, Hsp83, Hydr1, IP3K1, IP3K2, Idh, Idh3a, Idh3b, Idh3g, Idi, Ids, Idua, Inos, Ip6k, Ipk2, Ipp, Irk1, Irk2, Irk3, Irp-1B, IscU, Itpr, Iyd, JhI-21, Jhe, Jhedup, Jheh1, Jheh2, Jheh3, Kaz, Kdsr, Kyat, L2HGDH, LBR, LKRSDH, LManI, LManII, LManIII, LManIV, LManV, LManVI, LPCAT, Lac, Ldh, Ldsdh1, Lpin, MED1, MFS10, MFS16, MRP, MagR, Marc, Mcad, Mccc1, Mccc2, Mdh1, Mdh2, Men, Men-b, Menl-1, Menl-2, Mfe2, Mgstl, Mgtor, Miga, Miox, Mipp1, Mocs1, Mondo, Mov10, Mtap, Mthfs, Mtmr6, Mtpalpha, Mtpbeta, Mulk, Mvd, Mvk, ND-13A, ND-13B, ND-18, ND-19, ND-20, ND-23, ND-24, ND-30, ND-39, ND-42, ND-49, ND-51, ND-75, ND-ACP, ND-AGGG, ND-ASHI, ND-B14, ND-B14.5A, ND-B14.5B, ND-B14.7, ND-B15, ND-B16.6, ND-B17.2, ND-B18, ND-B22, ND-B8, ND-MLRQ, ND-MNLL, ND-MWFE, ND-PDSW, ND-SGDH, ND1, ND2, ND3, ND4, ND5, ND6, NP15.6, NT5E-2, NTPase, Nadk1a, Nadk2, Nadsyn, Naglu, Naprt, Naxd, Naxe, Ndc1, Neb-cGP, Nfs1, Nmdmc, Nmnat, Nos, Nrg, Nrt, Nt5b, Nubpl, Nup107, Nup133, Nup153, Nup154, Nup160, Nup188, Nup205, Nup214, Nup35, Nup358, Nup37, Nup43, Nup44A, Nup50, Nup54, Nup58, Nup62, Nup75, Nup93-2, Nup98-96, Nurf-38, ORMDL, Oat, Oatp30B, Ocrl, Oct-TyrR, Octalpha2R, Oda, Odc1, Odc2, Ogdh, Orct, Orct2, Orp8, Osbp, Oscillin, P5CS, P5cr, P5cr-2, PCB, PIP4K, PIP5K59B, PKD, PMP34, Paics, Papss, Papst2, Pbgs, Pcd, Pcyt1, Pcyt2, Pdh, Pdha, Pdhb, Pdk, Pdp, Pdss2, Pdxk, Pect, Pepck1, Pepck2, Pfas, Pfk, Pfrx, Pgam5, Pgd, Pgi, Pgk, Pgls, Pglym78, Pglym87, Pgm1, Pgm2a, Pgm2b, Pi3K21B, Pi3K59F, Pi3K68D, Pi3K92E, Pi4KIIIalpha, Pi4KIIalpha, Pis, Pka-C1, Pka-C2, Pka-R1, Pka-R2, Pkc53E, Plc21C, Pld, Pld3, Pmvk, Porin2, Ppcdc, Ppcs, Ppox, Ppt1, Ppt2, Prat, Prestin, Prosalpha1, Prosalpha2, Prosalpha3, Prosalpha4, Prosalpha4T1, Prosalpha4T2, Prosalpha5, Prosalpha6, Prosalpha7, Prosbeta1, Prosbeta2, Prosbeta3, Prosbeta4, Prosbeta5, Prosbeta7, Pss, Pten, Pu, Pxn, PyK, RFeSP, Rab14, Rab4, Rab5, Rae1, Ran, RanBPM, Rap1, Rbp, Rfk, Rift, RnrL, RnrS, RpL40, RpS27A, Rpe, Rpi, Rpn1, Rpn11, Rpn12, Rpn13, Rpn2, Rpn3, Rpn5, Rpn6, Rpn7, Rpn8, Rpn9, Rpt1, Rpt2, Rpt3, Rpt4, Rpt5, Rpt6, S1P, S2P, SCAP, SCOT, SLC22A, SMSr, SP2353, SREBP, Sac1, Sam-S, SamDC, Sap-r, Sardh, Sbf, Sc2, Scox, ScpX, Scsalpha1, ScsbetaA, ScsbetaG, Sdc, SdhA, SdhB, SdhC, SdhD, Sec13, Serinc, Sgp, Sgsh, Shab, Shaw, Shawl, Shmt, Sin3A, Sirt4, Sirup, Sk1, Sk2, Smr, Sms, Snmp1, Snmp2, Sodh2, Sol1, Sou, SpdS, Sply, Spn28B, Spn28Da, Spn28Db, Spn28F, Spn38F, Spn42Dd, Spn42De, Spn43Aa, Spn43Ab, Spn43Ad, Spn53F, Sps1, Sps2, Spt-I, Sptr, Sqor, St4, Su(P), Su(var)2-10, Sumo, Sur, Surf1, Synj, T3dh, Taldo, Tat, Taz, Tbh, Tgs1, Tmlh, Tpc1, Tpi, TpnC25D, TpnC4, TpnC41C, TpnC47D, TpnC73F, Trap1, Trhn, Trmt112, Trx2, Trxr1, Trxr2, Ts, Tspo, Ttc19, UGP, UK114, UQCR-11, UQCR-14, UQCR-6.4, UQCR-C1, UQCR-C2, UQCR-Q, Uba4, Ubi-p5E, Ubi-p63E, Uck, Ucp4A, Ugt301D1, Ugt302C1, Ugt302E1, Ugt302K1, Ugt303A1, Ugt303B1, Ugt303B2, Ugt303B3, Ugt304A1, Ugt305A1, Ugt307A1, Ugt316A1, Ugt317A1, Ugt35A1, Ugt35B1, Ugt35C1, Ugt35D1, Ugt35E1, Ugt35E2, Ugt36A1, Ugt36D1, Ugt36E1, Ugt36F1, Ugt37A1, Ugt37A2, Ugt37A3, Ugt37B1, Ugt37C1, Ugt37C2, Ugt37D1, Ugt37E1, Ugt49B1, Ugt49B2, Ugt49C1, Ugt50B3, Urod, Uros1, Uxs, Vap33, Vkor, Vps15, Zw, aay, acs, alpha4GT1, anox, aralar1, arg, armi, awd, azot, b, bb8, bbc, bcn92, beg, beta-Man, beta3GalTII, beta4GalNAcTA, beta4GalNAcTB, beta4GalT7, bgm, blw, bmm, bond, botv, brn, bur, bw, bwa, cN-IIIB, cac, cert, cin, clt, cn, colt, crq, cype, dUTPase, dally, dare, dlp, dnk, dob, dsb, eas, ebi, eloF, emp, fabp, fal, fan, fbl, fbp, fh, fipi, firl, fiz, for, frc, frj, fwd, gb, gish, heix, hgo, hll, iPLA2-VIA, ifc, inaC, kdn, kmr, kon, l(1)G0196, l(2)k01209, l(3)87Df, l(3)neo43, lace, laza, lectin-30A, levy, lwr, mAcon1, mal, mbo, mdy, mgl, mino, mnd, mol, mtm, muc, muskelin, nSMase, nej, nes, ninaB, ninaD, norpA, ox, oxt, oys, p23, path, pes, phtm, phu, pinta, pip, ple, polyph, porin, ppl, pr, pug, puml, pyd3, qless, qm, r, r-l, ras, rdgB, ry, sPLA2, sad, santa-maria, schlank, scu, se, sfl, sgl, sgll, shop, sicily, sigmar, sit, sktl, sl, slgA, sll, sotv, sp3, spidey, spin, sro, ss, stj, stol, su(r), sun, sut1, sut2, sut3, sws, tai, tgo, ttv, tzn, usp, v, vanin-like, vib, vls, wal, wat, whd, wun, wun2, yip2, zuc